One subsystem of Clostridium_sp__KNHs209_SEED_model (LuisSoares/MMinte), a genome-scale metabolic model of Kineothrix alysoides: 22 reactions and 21 genes.
The model file names no subsystems; reactions are grouped by the subsystem or pathway that their identifiers have in BiGG, VMH, KEGG or MetaCyc, so a group may be only a fragment of its pathway.

reaction | equation | compartment | EC | gene rule | PMID
Creatinine iminohydrolase | H2O + H+ + Creatinine <-> NH3 + N-Methylhydantoin | cytosol_0 | 3.5.4.1, 3.5.4.21 | fig|1469948.3.peg.4169 | -
1-Pyrroline-4-hydroxy-2-carboxylate aminohydrolase (decyclizing) | NH3 + 2,5-Dioxopentanoate -> H2O + H+ + 1-Pyrroline-4-hydroxy-2-carboxylate | cytosol_0 | 3.5.4.22 | fig|1469948.3.peg.4171 | -
gamma-glutamyl-gamma aminobutyric acid dehydrogenase | H2O + NADP + gamma-glutamyl-gamma-butyraldehyde -> NADPH + 2 H+ + gamma-Glutamyl-GABA | cytosol_0 | 1.2.1.- | fig|1469948.3.peg.1457 | -
N2-Acetyl-L-ornithine:2-oxoglutarate aminotransferase | 2-Oxoglutarate + N-Acetylornithine <-> L-Glutamate + 2-Acetamido-5-oxopentanoate | cytosol_0 | 2.6.1.11 | fig|1469948.3.peg.258 | -
ATP:L-glutamate 5-phosphotransferase | ATP + L-Glutamate <-> ADP + L-Glutamyl 5-phosphate | cytosol_0 | 2.7.2.11 | fig|1469948.3.peg.1039 or fig|1469948.3.peg.3606 | -
L glutamate 5 semialdehyde NADP 5 oxidoreductase phosphorylating | NADPH + H+ + L-Glutamyl 5-phosphate -> NADP + Phosphate + L-Glutamate5-semialdehyde | cytosol_0 | 1.2.1.41 | fig|1469948.3.peg.1043 | -
L-glutamate 5-semialdehyde dehydratase (spontaneous) | L-Glutamate5-semialdehyde -> H2O + H+ + 1-Pyrroline-5-carboxylate | cytosol_0 | - | unknown gene | -
L-Proline:NADP+ 5-oxidoreductase | NADP + L-Proline <-> NADPH + 2 H+ + 1-Pyrroline-5-carboxylate | cytosol_0 | 1.5.1.2 | fig|1469948.3.peg.2543 | -
L-Proline:NAD+ 5-oxidoreductase | NAD + L-Proline <-> NADH + 2 H+ + 1-Pyrroline-5-carboxylate | cytosol_0 | 1.5.1.2 | fig|1469948.3.peg.2543 | -
Acetyl-CoA:L-glutamate N-acetyltransferase | Acetyl-CoA + L-Glutamate -> CoA + H+ + N-Acetyl-L-glutamate | cytosol_0 | 2.3.1.1 | fig|1469948.3.peg.256 | -
N2-Acetyl-L-ornithine:L-glutamate N-acetyltransferase | L-Glutamate + N-Acetylornithine <-> Ornithine + N-Acetyl-L-glutamate | cytosol_0 | 2.3.1.35 | fig|1469948.3.peg.256 | -
L ornithine carboxy lyase putrescine forming | Ornithine + H+ -> CO2 + Putrescine | cytosol_0 | 4.1.1.17 | fig|1469948.3.peg.3052 or (fig|1469948.3.peg.482 or fig|1469948.3.peg.1158) | -
L Arginine 4 aminobutanoate amidinotransferase | L-Arginine + GABA <-> Ornithine + 4-Guanidinobutanoate | cytosol_0 | 2.1.4.1 | fig|1469948.3.peg.3150 | -
Carbamoyl-phosphate:L-ornithine carbamoyltransferase | Ornithine + Carbamoylphosphate -> Phosphate + H+ + Citrulline | cytosol_0 | 2.1.3.3 | fig|1469948.3.peg.2108 or fig|1469948.3.peg.2539 | -
ATP:N-acetyl-L-glutamate 5-phosphotransferase | ATP + N-Acetyl-L-glutamate <-> ADP + n-acetylglutamyl-phosphate | cytosol_0 | 2.7.2.8 | fig|1469948.3.peg.257 or fig|1469948.3.peg.257 | -
N acetyl L glutamate 5 semialdehyde NADP 5 oxidoreductase phosphrylating | NADPH + H+ + n-acetylglutamyl-phosphate -> NADP + Phosphate + 2-Acetamido-5-oxopentanoate | cytosol_0 | 1.2.1.38 | fig|1469948.3.peg.253 | -
4-Guanidinobutanamide amidohydrolase | H2O + 4-Guanidinobutanamide -> NH3 + 4-Guanidinobutanoate | cytosol_0 | 3.5.1.4 | fig|1469948.3.peg.2190 | -
L arginine carboxy lyase agmatine forming | L-Arginine + H+ -> CO2 + Agmatine | cytosol_0 | 4.1.1.19 | fig|1469948.3.peg.3621 or fig|1469948.3.peg.3052 | -
Agmatine amidinohydrolase | H2O + Agmatine -> Urea + Putrescine | cytosol_0 | 3.5.3.11 | fig|1469948.3.peg.3623 | -
4-Aminobutyraldehyde:NAD+ oxidoreductase | H2O + NADP + 4-Aminobutanal -> NADPH + 2 H+ + GABA | cytosol_0 | 1.2.1.3 | fig|1469948.3.peg.3011 | -
4-aminobutanal:NAD+ 1-oxidoreductase | H2O + NAD + 4-Aminobutanal -> NADH + 2 H+ + GABA | cytosol_0 | 1.2.1.-, 1.2.1.19, 1.2.1.3 | fig|1469948.3.peg.3011 or fig|1469948.3.peg.1457 | -
rxn05126 | H2O + NAD + gamma-glutamyl-gamma-butyraldehyde -> NADH + 2 H+ + gamma-Glutamyl-GABA | cytosol_0 | 1.2.1.- | fig|1469948.3.peg.1457 | -

Genes: fig|1469948.3.peg.1039, fig|1469948.3.peg.3606, fig|1469948.3.peg.256, fig|1469948.3.peg.4169, fig|1469948.3.peg.3052, fig|1469948.3.peg.482, fig|1469948.3.peg.1158, fig|1469948.3.peg.4171, fig|1469948.3.peg.1457, fig|1469948.3.peg.258, fig|1469948.3.peg.2190, fig|1469948.3.peg.3621, fig|1469948.3.peg.257, fig|1469948.3.peg.2543, fig|1469948.3.peg.3623, fig|1469948.3.peg.3150, fig|1469948.3.peg.3011, fig|1469948.3.peg.1043, fig|1469948.3.peg.253, fig|1469948.3.peg.2108, fig|1469948.3.peg.2539

Subsystem: Arginine and proline metabolism